A KEGG organism pathway
Organism: Caenibius sp. WL (Prokaryotes > Bacteria > Alphaproteobacteria > Caenibius)
Derived from the reference map by orthology, which does not show that the pathway is active here.
Only part of this genome's gene assignments is listed here.

## Reactions
epsilon-Caprolactone => 6-Hydroxyhexanoic acid. epsilon-Caprolactone + H2O <=> 6-Hydroxyhexanoic acid (R03751, EC 3.1.1.83). Catalysed by epsilon-lactone hydrolase: K5X80_14605.
5-Carboxy-2-pentenoyl-CoA => (3S)-3-Hydroxyadipyl-CoA. 5-Carboxy-2-pentenoyl-CoA + H2O <=> (3S)-3-Hydroxyadipyl-CoA (R06942, EC 4.2.1.17). Catalysed by enoyl-CoA hydratase: K5X80_15900.

The pathway described above: Caprolactam degradation - Caenibius sp. WL
KEGG pathway caen00930
Class: Metabolism > Xenobiotics biodegradation and metabolism
